L-threonine biosynthesis in Acinetobacter defluvii

Class: Amino-acid biosynthesis. Proteins placed by automatic annotation (unreviewed entries).

Sub-pathway: L-threonine from L-aspartate
Step 1 of 5: aspartate kinase (EC 2.7.2.4). Genes: DJ533_07975 (A0A2S2FC06)
  L-aspartate + ATP = 4-phospho-L-aspartate + ADP [RHEA:23776]
Step 2 of 5: aspartate-semialdehyde dehydrogenase (EC 1.2.1.11). Genes: asd (DJ533_16730, A0A2S2FGJ2)
  L-aspartate 4-semialdehyde + phosphate + NADP(+) = 4-phospho-L-aspartate + NADPH + H(+) [RHEA:24284]
Step 3 of 5: homoserine dehydrogenase (EC 1.1.1.3). Genes: DJ533_04195 (A0A2S2FA50)
  L-homoserine + NAD(+) = L-aspartate 4-semialdehyde + NADH + H(+) [RHEA:15757]
Step 4 of 5: homoserine kinase (EC 2.7.1.39). Genes: thrB (DJ533_17740, A0A2S2FH91)
  L-homoserine + ATP = O-phospho-L-homoserine + ADP + H(+) [RHEA:13985]
Step 5 of 5: threonine synthase (EC 4.2.3.1). Genes: DJ533_04190 (A0A2S2FAN5)
  O-phospho-L-homoserine + H2O = L-threonine + phosphate [RHEA:10840]
